Fatty acid beta-oxidation in Rhamnella rubrinervis

Class: Lipid metabolism. Proteins placed by automatic annotation (unreviewed entries).

Member: enoyl-CoA hydratase (EC 4.2.1.17); 3-hydroxybutyryl-CoA epimerase (EC 5.1.2.3); Delta(3)-Delta(2)-enoyl-CoA isomerase (EC 5.3.3.8). Genes: FNV43_RR15833 (A0A8K0E8K5), FNV43_RR00893 (A0A8K0HQF4), FNV43_RR00894 (A0A8K0MSC9), FNV43_RR00895 (A0A8K0MSU3)
  a (3S)-3-hydroxyacyl-CoA = a (2E)-enoyl-CoA + H2O [RHEA:16105]
  a 4-saturated-(3S)-3-hydroxyacyl-CoA = a (3E)-enoyl-CoA + H2O [RHEA:20724]
  (3S)-3-hydroxybutanoyl-CoA = (3R)-3-hydroxybutanoyl-CoA [RHEA:21760]
  a (3E)-enoyl-CoA = a 4-saturated (2E)-enoyl-CoA [RHEA:45228]
  a (3Z)-enoyl-CoA = a 4-saturated (2E)-enoyl-CoA [RHEA:45900]
Other members. Genes: FNV43_RR27083 (A0A8K0GPT7)
